Organism: Haloferax elongans ATCC BAA-1513. Proteins placed by automatic annotation (unreviewed entries).

Member: pyruvate, water dikinase (EC 2.7.9.2). Genes: C453_06229 (M0HSG6)
  pyruvate + ATP + H2O = phosphoenolpyruvate + AMP + phosphate + 2 H(+) [RHEA:11364]
Member: glucose-6-phosphate isomerase (EC 5.3.1.9). Genes: pgi (C453_17429, M0HBE3)
  alpha-D-glucose 6-phosphate = beta-D-fructose 6-phosphate [RHEA:11816]
Member: triose-phosphate isomerase (EC 5.3.1.1). Genes: tpiA (C453_08888, M0HS29)
  D-glyceraldehyde 3-phosphate = dihydroxyacetone phosphate [RHEA:18585]
Member: phosphoenolpyruvate carboxykinase (ATP) (EC 4.1.1.49). Genes: C453_02559 (M0HRT0)
  oxaloacetate + ATP = phosphoenolpyruvate + ADP + CO2 [RHEA:18617]

Pathway: gluconeogenesis (carbohydrate biosynthesis) in Haloferax elongans ATCC BAA-1513.
